GMP biosynthesis in Acidocella aromatica

Class: Purine metabolism. Proteins placed by automatic annotation (unreviewed entries).

Sub-pathway: GMP from XMP (L-Gln route)
Step 1 of 1: GMP synthase (glutamine-hydrolyzing) (EC 6.3.5.2). Genes: guaA (HNP71_000022, A0A840V737)
  XMP + L-glutamine + ATP + H2O = GMP + L-glutamate + AMP + diphosphate + 2 H(+) [RHEA:11680]
